Quorum sensing - Rubrivivax benzoatilyticus
KEGG pathway rbn02024
Organism: Rubrivivax benzoatilyticus (Prokaryotes > Bacteria > Betaproteobacteria > Rubrivivax)
Genes are placed on KEGG's reference pathway by orthology. The organism may not use every step.
Class: Cellular Processes > Cellular community - prokaryotes

## Interactions and regulation (reference wiring, genes placed by orthology)
* RBXJA2T_06085 [qseC]/RBXJA2T_15728 [qseC] activates RBXJA2T_06080 [qseB]/RBXJA2T_15723 [qseB] and RBXJA2T_14953 [kdpE] by phosphorylation.
* RBXJA2T_06080 [qseB]/RBXJA2T_15723 [qseB] induces expression of RBXJA2T_13764 [flhD] and RBXJA2T_13769 [flhC].
* Succinate semialdehyde inhibits RBXJA2T_03136 [blcR].

## Genes
* RBXJA2T_17941: RNA-binding protein Hfq [K03666]
* RBXJA2T_03111: anthranilate synthase component I [K01657; EC 4.1.3.27]
* RBXJA2T_03106: glutamine amidotransferase of anthranilate synthase [K01658; EC 4.1.3.27]
* RBXJA2T_05073: phospho-2-dehydro-3-deoxyheptonate aldolase [K01626; EC 2.5.1.54]
* RBXJA2T_07100: phospho-2-dehydro-3-deoxyheptonate aldolase [K01626; EC 2.5.1.54]
* RBXJA2T_06085: sensor protein qseC [K07645; EC 2.7.13.3]
* RBXJA2T_15728: integral membrane sensor signal transduction histidine kinase [K07645; EC 2.7.13.3]
* RBXJA2T_06080: two-component system response regulator [K07666]
* RBXJA2T_15723: two component transcriptional regulator [K07666]
* RBXJA2T_13764: flagellar transcriptional activator [K02403]
* RBXJA2T_13769: transcriptional activator FlhC [K02402]
* RBXJA2T_14953: winged helix family two component transcriptional regulator [K07667]
* RBXJA2T_03151: putative substrate-binding periplasmic (pbp) ABC transporter protein [K01999]
* RBXJA2T_03668: extracellular ligand-binding receptor [K01999]
* RBXJA2T_03748: extracellular ligand-binding receptor [K01999]
* RBXJA2T_12642: putative transporter signal peptide protein [K01999]
* RBXJA2T_14366: hypothetical protein [K01999]
* RBXJA2T_03156: inner-membrane translocator [K01997]
* RBXJA2T_08920: inner-membrane translocator [K01997]
* RBXJA2T_09227: inner-membrane translocator [K01997]
* RBXJA2T_14356: inner-membrane translocator [K01997]
* RBXJA2T_03161: inner-membrane translocator [K01998]
* RBXJA2T_08915: inner-membrane translocator [K01998]
* RBXJA2T_09232: putative transport system permease [K01998]
* RBXJA2T_14361: inner-membrane translocator [K01998]
* RBXJA2T_03141: ABC transporter-related protein [K01995]
* RBXJA2T_08910: ABC transporter-like protein [K01995]
* RBXJA2T_09237: ABC transporter-like protein [K01995]
* RBXJA2T_17167: ABC transporter-like protein [K01995]
* RBXJA2T_03146: ABC transporter-like protein [K01996]
* RBXJA2T_08905: ABC transporter-like protein [K01996]
* RBXJA2T_09242: putative amino acid ATP-binding ABC transporter protein [K01996]
* RBXJA2T_14371: ABC transporter-like protein [K01996]
* RBXJA2T_03136: putative IclR family transcriptional regulator [K20539]
* RBXJA2T_06145: long-chain acyl-CoA synthetase [K01897; EC 6.2.1.3]
* RBXJA2T_06160: AMP-dependent synthetase and ligase [K01897; EC 6.2.1.3]
* RBXJA2T_07573: AMP-dependent synthetase and ligase [K01897; EC 6.2.1.3]
* RBXJA2T_09037: AMP-dependent synthetase and ligase [K01897; EC 6.2.1.3]
* RBXJA2T_13294: putative long-chain-fatty-acid--CoA ligase protein [K01897; EC 6.2.1.3]
* RBXJA2T_17162: AMP-dependent synthetase and ligase [K01897; EC 6.2.1.3]
* RBXJA2T_02090: Crp/FNR family transcriptional regulator [K10914]
* RBXJA2T_03451: Crp/FNR family transcriptional regulator [K10914]
* RBXJA2T_08123: Crp/FNR family transcriptional regulator [K10914]
* RBXJA2T_09202: Crp/FNR family transcriptional regulator [K10914]
* RBXJA2T_17157: Crp/FNR family transcriptional regulator [K10914]
* RBXJA2T_15218: 5-amino-6-(5-phosphoribosylamino) uracil reductase / diaminohydroxyphosphoribosylaminopyrimidine deaminase [K11752; EC 3.5.4.26, 1.1.1.193]
* RBXJA2T_02377: RND efflux system outer membrane lipoprotein [K18139]
* RBXJA2T_05798: putative outer membrane transport protein involved in copper (silver) tolerance (cusC) [K18139]
* RBXJA2T_07943: putative outer membrane protein [K18139]
* RBXJA2T_11847: type I secretion outer membrane protein [K18139]
* RBXJA2T_11942: RND efflux system outer membrane lipoprotein [K18139]
* RBXJA2T_07623: putative binding protein component of ABC transporter [K02035]
* RBXJA2T_10284: putative extracellular solute-binding protein [K02035]
* RBXJA2T_11423: putative binding-dependent transport protein [K02035]
* RBXJA2T_18954: extracellular solute-binding protein family 5 [K02035]
* RBXJA2T_01125: IM pore protein [K02033]
* RBXJA2T_07618: IM pore protein [K02033]
* RBXJA2T_10289: IM pore protein [K02033]
* RBXJA2T_18924: binding-protein-dependent transport systems inner membrane component [K02033]
* RBXJA2T_01120: IM pore protein [K02034]
* RBXJA2T_07613: IM pore protein [K02034]
* RBXJA2T_10294: binding-protein-dependent transport systems inner membrane component [K02034]
* RBXJA2T_18929: ABC transporter permease protein [K02034]
* RBXJA2T_01115: ABC transporter ATP-binding protein [K02031]
* RBXJA2T_07608: ABC type ATPase [K02031]
* RBXJA2T_10299: ATPase component ABC-type dipeptide/oligopeptide/nickel transport system [K02031]
* RBXJA2T_18944: putative oligopeptide ABC transporter ATP binding protein [K02031]
* RBXJA2T_01110: oligopeptide/dipeptide ABC transporter ATPase [K02032]
* RBXJA2T_07513: yidc translocase/secretase [K03217]
* RBXJA2T_03216: serine metalloprotease [K14645; EC 3.4.21.-]
* RBXJA2T_07473: subtilisin-like serine protease [K14645; EC 3.4.21.-]
* RBXJA2T_17806: putative protease [K14645; EC 3.4.21.-]
* secE (RBXJA2T_03302): preprotein translocase subunit SecE [K03073]
* RBXJA2T_12672: preprotein translocase subunit SecG [K03075]
* secY (RBXJA2T_02220): preprotein translocase subunit SecY [K03076]
* RBXJA2T_06180: protein translocase subunit yajC [K03210]
* RBXJA2T_06995: preprotein translocase subunit SecA [K03070; EC 7.4.2.8]
* RBXJA2T_11698: signal recognition particle-docking protein FtsY [K03110]
* RBXJA2T_00135: preprotein translocase subunit SecB [K03071]
* RBXJA2T_11703: signal recognition particle protein [K03106; EC 3.6.5.4]
